Protein translocation > nucleus > nuclear pore complex (NPC) > cytoplasmic filaments
Oryza sativa Japonica Group, MapMan bin assignment (MapMan store resource 541)

Identifier: 23.5.1.7
Parent bin: Protein translocation > nucleus > nuclear pore complex (NPC)
Child terms with annotated genes: Protein translocation > nucleus > nuclear pore complex (NPC) > cytoplasmic filaments > nucleoporin (NUP214) (1); Protein translocation > nucleus > nuclear pore complex (NPC) > cytoplasmic filaments > nucleoporin (CG1) (1)

Protein translocation > nucleus > nuclear pore complex (NPC) > cytoplasmic filaments > nucleoporin (NUP214) (1):
LOC4344328

Protein translocation > nucleus > nuclear pore complex (NPC) > cytoplasmic filaments > nucleoporin (CG1) (1):
LOC4341994
